Organism: Rattus norvegicus (translated from human by orthology)
Evidence: text mining, prediction, high-throughput screens or automatic expansion of pathway diagrams; not curated as such by hand

Text-mined or predicted regulation:
A6JNM5 induces transcription of [this gene product] [ExTRI; PMID 17519015]
Sp1 (Transcription factor Sp1) induces transcription of [this gene product] [ExTRI; PMID 17519015]
Transcription factors without a cited paper, each regulates transcription of [this gene product]: A0A0G2K7Q3, A6IHA5, Zhx2 [ReMap, DoRothEA confidence D]; A0A8I5ZMQ8, A6KC47, E2f4, Egr1, Ets1, Hnf4a [PAZAR, DoRothEA confidence D]

Target: Msrb1
Identifier: Q52KJ8
Protein name: Methionine-R-sulfoxide reductase B1